RNA processing > organelle machinery > pre-mRNA splicing > plastidial RNA splicing > splicing factor (OTP70)
Musa acuminata, MapMan bin assignment (PLAZA 5.0)

Identifier: 16.11.4.1.5
Parent bin: RNA processing > organelle machinery > pre-mRNA splicing > plastidial RNA splicing

Genes assigned to this bin (1):
- Ma05_g14410
